A KEGG organism pathway
Organism: Amphiprion ocellaris (clown anemonefish) (Eukaryotes > Animals > Fishes > other Teleostei)
Genes are placed on KEGG's reference pathway by orthology. The organism may not use every step.

[Genes]
- pole3 (111578631): DNA polymerase epsilon subunit 3 [K02326; EC 2.7.7.7]
- ruvbl1 (111566625): ruvB-like 1 [K04499; EC 5.6.2.4]
- 111566308: ubiquitin carboxyl-terminal hydrolase isozyme L5-like [K05610; EC 3.4.19.12]
- uchl5 (111575816): ubiquitin carboxyl-terminal hydrolase isozyme L5 [K05610; EC 3.4.19.12]
- 111566270: actin, cytoplasmic 2-like [K05692]
- 111579826: actin, cytoplasmic-like [K05692]
- actb2 (111585137): actin, cytoplasmic 2 [K05692]
- 111578469: probable histone deacetylase 1-B isoform X1 [K06067; EC 3.5.1.98]
- 111579063: probable histone deacetylase 1-B [K06067; EC 3.5.1.98]
- hdac2 (111587130): histone deacetylase 2 isoform X1 [K06067; EC 3.5.1.98]
- trrap (111572381): transformation/transcription domain-associated protein [K08874]
- trrap (111578636): transformation/transcription domain-associated protein [K08874]
- yy1b (111585869): transcriptional repressor protein YY1-like isoform X1 [K09201]
- yy1a (111588533): transcriptional repressor protein YY1-like [K09201]
- 111572897: histone-binding protein RBBP7 isoform X1 [K10752]
- rbbp4 (111576125): histone-binding protein RBBP4-like [K10752]
- 111577897: histone-binding protein RBBP4 [K10752]
- 111565548: histone H2A.Z isoform X1 [K11251]
- 111567252: histone H2A-like [K11251]
- 111567253: late histone H2A.L3 [K11251]
- 111567260: histone H2A-like [K11251]
- 111567261: histone H2A-like [K11251]
- 111567394: histone H2A-like [K11251]
- 111567412: late histone H2A.L3 [K11251]
- 111567744: histone H2A-like [K11251]
- 111570658: histone H2A-like [K11251]
- 111570664: histone H2A-like [K11251]
- 111570665: histone H2A-like [K11251]
- 111570799: histone H2A-like [K11251]
- 111570814: late histone H2A.2.2-like [K11251]
- 111571768: histone H2A-like [K11251]
- 111572001: histone H2A [K11251]
- 111572004: histone H2A-like [K11251]
- 111572005: histone H2A-like [K11251]
- 111572014: histone H2A-like [K11251]
- 111574430: histone H2A.Z isoform X1 [K11251]
- 111574705: histone H2A-like [K11251]
- 111575212: histone H2AX [K11251]
- 111582392: histone H2A-like [K11251]
- 111583370: core histone macro-H2A.1 isoform X1 [K11251]
- 111583973: histone H2A.V isoform X1 [K11251]
- 111586087: histone H2A-like [K11251]
- 111586233: histone H2A-like [K11251]
- 111586491: core histone macro-H2A.2 isoform X1 [K11251]
- kat5 (111575209): histone acetyltransferase KAT5 isoform X1 [K11304; EC 2.3.1.48]
- ing3 (111569374): inhibitor of growth protein 3 isoform X1 [K11319]
- ep400 (111581900): E1A-binding protein p400 isoform X1 [K11320; EC 5.6.2.-]
- brd8a (111567111): bromodomain-containing protein 8-like isoform X1 [K11321]
- brd8b (111577253): bromodomain-containing protein 8-like isoform X1 [K11321]
- epc1a (111566842): enhancer of polycomb homolog 1-like isoform X1 [K11322]
- epc1b (111567792): enhancer of polycomb homolog 1-like isoform X1 [K11322]
- epc2 (111581852): enhancer of polycomb homolog 2 isoform X1 [K11322]
- dmap1 (111572948): DNA methyltransferase 1-associated protein 1 [K11324]
- ruvbl2 (111566698): ruvB-like 2 [K11338; EC 5.6.2.3]
- 111564639: mortality factor 4-like protein 1 isoform X1 [K11339]
- morf4l1 (111573189): mortality factor 4-like protein 1 isoform X1 [K11339]
- actl6a (111565985): actin-like protein 6A [K11340]
- yeats4 (111571454): YEATS domain-containing protein 4 [K11341]
- mrgbp (111563816): MRG/MORF4L-binding protein [K11343]
- meaf6 (111576783): chromatin modification-related protein MEAF6 [K11344]
- mbd2 (111564432): methyl-CpG-binding domain protein 2-like isoform X1 [K11590]
- mbd3b (111567960): methyl-CpG-binding domain protein 3-like isoform X1 [K11591]
- mbd3a (111572328): methyl-CpG-binding domain protein 3-like [K11591]
- chd3 (111575558): chromodomain-helicase-DNA-binding protein 3 isoform X1 [K11642; EC 5.6.2.-]
- 111571070: chromodomain-helicase-DNA-binding protein 4-like [K11643; EC 5.6.2.-]
- chd4b (111585703): chromodomain-helicase-DNA-binding protein 4-like isoform X1 [K11643; EC 5.6.2.-]
- smarca4a (111566386): transcription activator BRG1 isoform X1 [K11647; EC 5.6.2.-]
- 111570154: transcription activator BRG1-like isoform X1 [K11647; EC 5.6.2.-]
- smarca2 (111574692): probable global transcription activator SNF2L2 [K11647; EC 5.6.2.-]
- 111577882: SWI/SNF-related matrix-associated actin-dependent regulator of chromatin subfamily B member 1-like isoform X1 [K11648]
- smarcb1a (111584012): SWI/SNF-related matrix-associated actin-dependent regulator of chromatin subfamily B member 1 [K11648]
- 111586345: SWI/SNF-related matrix-associated actin-dependent regulator of chromatin subfamily B member 1-like [K11648]
- smarcc1a (111572865): LOW QUALITY PROTEIN: SWI/SNF complex subunit SMARCC1 [K11649]
- smarcc1b (111573776): SWI/SNF complex subunit SMARCC1-like [K11649]
- smarcc2 (111588753): SWI/SNF complex subunit SMARCC2 isoform X1 [K11649]
- smarcd1 (111576048): SWI/SNF-related matrix-associated actin-dependent regulator of chromatin subfamily D member 1 [K11650]
- smarcd3b (111578391): SWI/SNF-related matrix-associated actin-dependent regulator of chromatin subfamily D member 3 isoform X1 [K11650]
- smarcd2 (111579035): SWI/SNF-related matrix-associated actin-dependent regulator of chromatin subfamily D member 2-like [K11650]
- 111583454: LOW QUALITY PROTEIN: SWI/SNF-related matrix-associated actin-dependent regulator of chromatin subfamily D member 2-like [K11650]
- 111568432: SWI/SNF-related matrix-associated actin-dependent regulator of chromatin subfamily E member 1-like isoform X1 [K11651]
- smarce1 (111569984): SWI/SNF-related matrix-associated actin-dependent regulator of chromatin subfamily E member 1 isoform X1 [K11651]
- 111562637: AT-rich interactive domain-containing protein 1B-like [K11653]
- arid1ab (111566973): AT-rich interactive domain-containing protein 1A-like [K11653]
- arid1aa (111574008): AT-rich interactive domain-containing protein 1A isoform X1 [K11653]
- arid1b (111581134): AT-rich interactive domain-containing protein 1B-like isoform X1 [K11653]
- smarca5 (111581044): SWI/SNF-related matrix-associated actin-dependent regulator of chromatin subfamily A member 5 [K11654; EC 5.6.2.-]
- baz1a (111575086): bromodomain adjacent to zinc finger domain protein 1A [K11655]
- chrac1 (111563773): chromatin accessibility complex protein 1 [K11656]
- rsf1a (111563034): remodeling and spacing factor 1-like isoform X1 [K11657]
- rsf1b.1 (111563804): remodeling and spacing factor 1 [K11657]
- baz1b (111576919): tyrosine-protein kinase BAZ1B isoform X1 [K11658]
- mta1 (111569557): metastasis-associated protein MTA1 isoform X1 [K11660]
- mta2 (111572631): metastasis-associated protein MTA2 [K11660]
- mta3 (111577903): metastasis-associated protein MTA3-like [K11660]
- srcap (111588327): helicase SRCAP isoform X1 [K11661; EC 5.6.2.-]
- actr6 (111562722): actin-related protein 6 [K11662]
- 111586544: actin-related protein 6-like [K11662]
- znhit1 (111567086): zinc finger HIT domain-containing protein 1 [K11663]
- vps72a (111569223): vacuolar protein sorting-associated protein 72 homolog isoform X1 [K11664]
- ino80 (111574737): DNA helicase INO80 isoform X1 [K11665; EC 5.6.2.-]
- ino80b (111576834): INO80 complex subunit B [K11666]
- ino80c (111573149): INO80 complex subunit C [K11667]
- ino80da (111581917): INO80 complex subunit D [K11668]
- ino80e (111569484): INO80 complex subunit E isoform X1 [K11669]
- tfpt (111586538): TCF3 fusion partner [K11670]
- nfrkb (111567117): nuclear factor related to kappa-B-binding protein [K11671]
- actr5 (111564462): actin-related protein 5 [K11672]
- actr8 (111583285): actin-related protein 8 isoform X1 [K11673]
- mcrs1 (111587641): microspherule protein 1 [K11674]
- brd7 (111572245): bromodomain-containing protein 7 isoform X1 [K11723]
- bptf (111576424): nucleosome-remodeling factor subunit BPTF isoform X1 [K11728]
- pbrm1l (111575269): protein polybromo-1-like isoform X1 [K11757]
- pbrm1 (111575506): protein polybromo-1-like isoform X1 [K11757]
- arid2 (111581981): AT-rich interactive domain-containing protein 2 [K11765]
- dpf2 (111580635): zinc finger protein ubi-d4-like isoform X1 [K13196]
- 111581108: zinc finger protein ubi-d4-like isoform X1 [K13196]
- baz2a (111583791): bromodomain adjacent to zinc finger domain protein 2A [K15224]
- ss18 (111580251): protein SSXT isoform X1 [K15623]
- ss18l1 (111588719): calcium-responsive transactivator isoform X1 [K15623]
- brd9 (111572010): bromodomain-containing protein 9 isoform X1 [K22184]
- phf10 (111570313): PHD finger protein 10 [K22197]
- dpf1 (111574522): zinc finger protein neuro-d4 [K22198]
- 111583644: zinc finger protein DPF3-like isoform X1 [K22198]
- dpf3 (111587287): zinc finger protein DPF3 isoform X1 [K22198]
- gatad2ab (111570723): transcriptional repressor p66-alpha isoform X1 [K23194]
- 111572313: transcriptional repressor p66 alpha-like isoform X1 [K23194]
- 111582325: transcriptional repressor p66-alpha-like isoform X1 [K23194]
- gatad2b (111585202): transcriptional repressor p66-beta [K23194]
- phf11 (111571633): PHD finger protein 11 isoform X1 [K23310]
- phf6 (111577246): PHD finger protein 6 [K23310]
- zgc:92664 (111564183): chromatin complexes subunit BAP18-like isoform X1 [K23406]
- bacc1 (111568035): chromatin complexes subunit BAP18 [K23406]
- bcl7a (111572924): B-cell CLL/lymphoma 7 protein family member A [K25605]
- bcl7bb (111576926): B-cell CLL/lymphoma 7 protein family member B isoform X1 [K25605]
- bicra (111579608): BRD4-interacting chromatin-remodeling complex-associated protein isoform X1 [K25612]
- bicral (111567438): BRD4-interacting chromatin-remodeling complex-associated protein-like [K25613]
- 111567816: cat eye syndrome critical region protein 2 isoform X1 [K25830]
- baz2ba (111564826): bromodomain adjacent to zinc finger domain protein 2B isoform X1 [K26167]
- 111575749: bromodomain adjacent to zinc finger domain protein 2B-like isoform X1 [K26167]
- cdk2ap1 (111565802): cyclin-dependent kinase 2-associated protein 1 isoform X1 [K26454]
- cdk2ap2 (111581938): cyclin-dependent kinase 2-associated protein 2 [K26455]

Name of this pathway: ATP-dependent chromatin remodeling - Amphiprion ocellaris (clown anemonefish)
KEGG pathway aoce03082
Class: Genetic Information Processing > Chromosome
